Organism: Sinanaerobacter chloroacetimidivorans. Proteins placed by automatic annotation (unreviewed entries).

Sub-pathway: phosphatidylglycerol from CDP-diacylglycerol
Step 1 of 2: CDP-diacylglycerol--glycerol-3-phosphate 1-phosphatidyltransferase (EC 2.7.8.5). Genes: pgsA (KCX82_01530, A0A8J8B1S3)
  a CDP-1,2-diacyl-sn-glycerol + sn-glycerol 3-phosphate = a 1,2-diacyl-sn-glycero-3-phospho-(1'-sn-glycero-3'-phosphate) + CMP + H(+) [RHEA:12593]

Pathway: phosphatidylglycerol biosynthesis (phospholipid metabolism) in Sinanaerobacter chloroacetimidivorans.
